Organism: Petunia axillaris
Source: PlantRegMap (part 1 of 2)
Method: promoter scan with the factor's binding motif, no further support

Genes with the motif in their promoter (1740):
Peaxi162Scf02777g00001, Peaxi162Scf00223g00811, Peaxi162Scf00232g00416, Peaxi162Scf00668g00443, Peaxi162Scf00357g00084, Peaxi162Scf00167g00729, Peaxi162Scf00003g02933, Peaxi162Scf00165g01517, Peaxi162Scf00068g00074, Peaxi162Scf00083g00204, Peaxi162Scf00146g00068, Peaxi162Scf00201g10021, Peaxi162Scf00027g02615, Peaxi162Scf00690g00216, Peaxi162Scf00169g01812, Peaxi162Scf00076g00214, Peaxi162Scf00131g00112, Peaxi162Scf00315g00073, Peaxi162Scf00197g00048, Peaxi162Scf00700g00147, Peaxi162Scf00535g00046, Peaxi162Scf00990g00128, Peaxi162Scf00373g00510, Peaxi162Scf00319g00072, Peaxi162Scf00444g00247,
Peaxi162Scf00015g00638, Peaxi162Scf00756g00005, Peaxi162Scf00495g00011, Peaxi162Scf00596g00210, Peaxi162Scf00332g00021, Peaxi162Scf00009g00343, Peaxi162Scf00066g01518, Peaxi162Scf00420g00931, Peaxi162Scf00947g00421, Peaxi162Scf00097g00152, Peaxi162Scf00362g01116, Peaxi162Scf00073g02343, Peaxi162Scf00124g00044, Peaxi162Scf00003g00362, Peaxi162Scf00329g00617, Peaxi162Scf00837g00516, Peaxi162Scf00011g00245, Peaxi162Scf00538g00231, Peaxi162Scf01242g00032, Peaxi162Scf00415g00023, Peaxi162Scf00212t00071, Peaxi162Scf00078g00625, Peaxi162Scf00212g00717, Peaxi162Scf00758g00214, Peaxi162Scf00054g00213,
Peaxi162Scf01218g00211, Peaxi162Scf01173g00013, Peaxi162Scf00003g02541, Peaxi162Scf00939g00023, Peaxi162Scf00683g00156, Peaxi162Scf00209g00012, Peaxi162Scf00076g00717, Peaxi162Scf00031g01524, Peaxi162Scf00753g00122, Peaxi162Scf00342g01012, Peaxi162Scf00353g00013, Peaxi162Scf00788g00218, Peaxi162Scf00314g00229, Peaxi162Scf01013g00026, Peaxi162Scf00000g00801, Peaxi162Scf00504g00017, Peaxi162Scf00600t00051, Peaxi162Scf00271g00837, Peaxi162Scf00603g00213, Peaxi162Scf00464g00317, Peaxi162Scf00091g00413, Peaxi162Scf00537g00419, Peaxi162Scf00442g00819, Peaxi162Scf00543g00012, Peaxi162Scf01645g00001,
Peaxi162Scf00310g00515, Peaxi162Scf00166g00626, Peaxi162Scf00959g00322, Peaxi162Scf00282g00211, Peaxi162Scf00533g00059, Peaxi162Scf00039g01013, Peaxi162Scf00575g00016, Peaxi162Scf00263g00927, Peaxi162Scf00125g01016, Peaxi162Scf00095g00001, Peaxi162Scf00022g00047, Peaxi162Scf00128g00629, Peaxi162Scf10492g00001, Peaxi162Scf00271g00832, Peaxi162Scf03057g00005, Peaxi162Scf00459g00127, Peaxi162Scf00027g01311, Peaxi162Scf00188g00617, Peaxi162Scf00265g00091, Peaxi162Scf00135g00149, Peaxi162Scf00198g00217, Peaxi162Scf00104g00014, Peaxi162Scf00103g00144, Peaxi162Scf00474g00732, Peaxi162Scf00816g00052,
Peaxi162Scf00952g00110, Peaxi162Scf00105g01428, Peaxi162Scf00056g00119, Peaxi162Scf00957g00326, Peaxi162Scf00684g00033, Peaxi162Scf00068g02114, Peaxi162Scf00003g00717, Peaxi162Scf00434g00727, Peaxi162Scf00059g02110, Peaxi162Scf00059g00129, Peaxi162Scf00450g00417, Peaxi162Scf00011g01729, Peaxi162Scf00002g00108, Peaxi162Scf00108g00117, Peaxi162Scf00007g02310, Peaxi162Scf00045g01524, Peaxi162Scf00264g00610, Peaxi162Scf00135g00213, Peaxi162Scf01286g00133, Peaxi162Scf00068g00085, Peaxi162Scf00251g01219, Peaxi162Scf00428g00417, Peaxi162Scf00470g00028, Peaxi162Scf00318g00320, Peaxi162Scf00205g00139,
Peaxi162Scf00794g00014, Peaxi162Scf00287g00141, Peaxi162Scf00203g00028, Peaxi162Scf00071g00032, Peaxi162Scf00684g00122, Peaxi162Scf00003g01818, Peaxi162Scf00548g00225, Peaxi162Scf00171g00214, Peaxi162Scf00020g00718, Peaxi162Scf00080g00166, Peaxi162Scf00692g00520, Peaxi162Scf00224g00068, Peaxi162Scf00906g00213, Peaxi162Scf00420g00346, Peaxi162Scf00449g00818, Peaxi162Scf00164g00088, Peaxi162Scf00408g00023, Peaxi162Scf00418t00002, Peaxi162Scf00232g00022, Peaxi162Scf01274g00015, Peaxi162Scf00271g00048, Peaxi162Scf00235g00833, Peaxi162Scf00247g00012, Peaxi162Scf00427g00048, Peaxi162Scf00683g00340,
Peaxi162Scf00002g00419, Peaxi162Scf00362g00143, Peaxi162Scf00123g00126, Peaxi162Scf00687g00048, Peaxi162Scf00683g00033, Peaxi162Scf00610g00353, Peaxi162Scf00164g00215, Peaxi162Scf00492g00017, Peaxi162Scf00920g00059, Peaxi162Scf00065g01127, Peaxi162Scf00138g00097, Peaxi162Scf00154g00133, Peaxi162Scf00253g00142, Peaxi162Scf01223t00001, Peaxi162Scf00014g01917, Peaxi162Scf00362g01024, Peaxi162Scf00086g01015, Peaxi162Scf00460g00005, Peaxi162Scf00035g00414, Peaxi162Scf00485g00061, Peaxi162Scf00456g00037, Peaxi162Scf00583g00119, Peaxi162Scf00174g01119, Peaxi162Scf00069g00117, Peaxi162Scf00735g00516,
Peaxi162Scf00062t00021, Peaxi162Scf00029g00173, Peaxi162Scf00195g00010, Peaxi162Scf00073g01611, Peaxi162Scf00523g00014, Peaxi162Scf00253g01410, Peaxi162Scf00016g00045, Peaxi162Scf00257g00104, Peaxi162Scf00032g00064, Peaxi162Scf00046g00248, Peaxi162Scf00129g00042, Peaxi162Scf00134g02029, Peaxi162Scf00904g00460, Peaxi162Scf00089g01024, Peaxi162Scf00065g01522, Peaxi162Scf00045g01343, Peaxi162Scf00134g00810, Peaxi162Scf00534g00039, Peaxi162Scf00659g00036, Peaxi162Scf00104g00013, Peaxi162Scf00684g00320, Peaxi162Scf01042g00111, Peaxi162Scf00328g00829, Peaxi162Scf00087g00221, Peaxi162Scf00141g00104,
Peaxi162Scf01311g00021, Peaxi162Scf00097g00028, Peaxi162Scf00301g00144, Peaxi162Scf00765g00314, Peaxi162Scf00713g00038, Peaxi162Scf00027g00138, Peaxi162Scf00963g00001, Peaxi162Scf00232g00076, Peaxi162Scf00589g00047, Peaxi162Scf00023g01122, Peaxi162Scf00004g00010, Peaxi162Scf00329g00431, Peaxi162Scf00055g00164, Peaxi162Scf01405g00016, Peaxi162Scf00390g00826, Peaxi162Scf00334g00037, Peaxi162Scf00695g00213, Peaxi162Scf00901g00319, Peaxi162Scf01909g00012, Peaxi162Scf00258g00724, Peaxi162Scf00328g00523, Peaxi162Scf01156g00315, Peaxi162Scf00922g00110, Peaxi162Scf00557t00021, Peaxi162Scf00008g00486,
Peaxi162Scf00680g00018, Peaxi162Scf00170g01331, Peaxi162Scf00002g00075, Peaxi162Scf00848g00316, Peaxi162Scf00362g00220, Peaxi162Scf00104g01626, Peaxi162Scf00011g00359, Peaxi162Scf00160g00105, Peaxi162Scf00366g00525, Peaxi162Scf00186g01511, Peaxi162Scf00744g00227, Peaxi162Scf00147g00075, Peaxi162Scf00069g01736, Peaxi162Scf00109g00019, Peaxi162Scf00585g00513, Peaxi162Scf00628g00053, Peaxi162Scf00069g01510, Peaxi162Scf00152g00146, Peaxi162Scf00620g00019, Peaxi162Scf00385g01231, Peaxi162Scf00011g00820, Peaxi162Scf00023g00114, Peaxi162Scf00171g00522, Peaxi162Scf00066g00513, Peaxi162Scf00349g00210,
Peaxi162Scf00446g00068, Peaxi162Scf00740g00014, Peaxi162Scf00026g03111, Peaxi162Scf00438g00011, Peaxi162Scf00036g02217, Peaxi162Scf00713g00216, Peaxi162Scf00683g00459, Peaxi162Scf12724g00014, Peaxi162Scf00161g00169, Peaxi162Scf00224g00613, Peaxi162Scf00234g00042, Peaxi162Scf00009g00321, Peaxi162Scf00851g00054, Peaxi162Scf01600g00007, Peaxi162Scf00340g00025, Peaxi162Scf00156g00014, Peaxi162Scf02085g00005, Peaxi162Scf00271g00133, Peaxi162Scf00050g00214, Peaxi162Scf00791g00003, Peaxi162Scf00488g00067, Peaxi162Scf01221g00029, Peaxi162Scf03709g00004, Peaxi162Scf00255g00012, Peaxi162Scf01514g00021,
Peaxi162Scf00012g02419, Peaxi162Scf00074g00159, Peaxi162Scf00084g01113, Peaxi162Scf00756g00431, Peaxi162Scf00357g00734, Peaxi162Scf00629g00316, Peaxi162Scf01054g00016, Peaxi162Scf00047g00103, Peaxi162Scf00984g00117, Peaxi162Scf00080g00175, Peaxi162Scf00047g01542, Peaxi162Scf00029g00152, Peaxi162Scf00274g00827, Peaxi162Scf00160g01424, Peaxi162Scf00100g00410, Peaxi162Scf00047g01824, Peaxi162Scf00739g00412, Peaxi162Scf00354g00067, Peaxi162Scf00158g00319, Peaxi162Scf00310g00822, Peaxi162Scf00372g00719, Peaxi162Scf00914g00054, Peaxi162Scf00072g00222, Peaxi162Scf00655g00032, Peaxi162Scf00779g00113,
Peaxi162Scf00177g00124, Peaxi162Scf01284g00017, Peaxi162Scf00102g00163, Peaxi162Scf00201g00243, Peaxi162Scf00538g00229, Peaxi162Scf00081g01616, Peaxi162Scf00091g01817, Peaxi162Scf00375g00049, Peaxi162Scf00033g02311, Peaxi162Scf00089g01022, Peaxi162Scf00128g00722, Peaxi162Scf00037g00424, Peaxi162Scf01039g00132, Peaxi162Scf00141g01026, Peaxi162Scf00128g01130, Peaxi162Scf00732g00338, Peaxi162Scf00705g00028, Peaxi162Scf00430g00311, Peaxi162Scf00316g00087, Peaxi162Scf00001g00027, Peaxi162Scf00213g00616, Peaxi162Scf00016g01521, Peaxi162Scf01122g00020, Peaxi162Scf00456g00028, Peaxi162Scf00695g00008,
Peaxi162Scf00128g00142, Peaxi162Scf00152g00829, Peaxi162Scf00066g00116, Peaxi162Scf00344g00056, Peaxi162Scf00745g00078, Peaxi162Scf00363g00826, Peaxi162Scf00539g00615, Peaxi162Scf00038g02533, Peaxi162Scf00760g00026, Peaxi162Scf00089g01132, Peaxi162Scf00015g00527, Peaxi162Scf00016g00015, Peaxi162Scf00464g00048, Peaxi162Scf00949g00113, Peaxi162Scf00074g00132, Peaxi162Scf00406g00034, Peaxi162Scf00045g00729, Peaxi162Scf00065g00116, Peaxi162Scf00856g00116, Peaxi162Scf28252g00005, Peaxi162Scf00417g01111, Peaxi162Scf00194g00817, Peaxi162Scf00141g00812, Peaxi162Scf00000g00365, Peaxi162Scf00753g00063,
Peaxi162Scf00140g00012, Peaxi162Scf00000g00584, Peaxi162Scf00119g01015, Peaxi162Scf00037g01221, Peaxi162Scf00146g00097, Peaxi162Scf00828g00032, Peaxi162Scf00250g00011, Peaxi162Scf00732g00133, Peaxi162Scf00795g00310, Peaxi162Scf00747g00122, Peaxi162Scf00258g00519, Peaxi162Scf00007g01226, Peaxi162Scf00450g00733, Peaxi162Scf00390g00530, Peaxi162Scf09064g00003, Peaxi162Scf00073g01324, Peaxi162Scf01071g00036, Peaxi162Scf00745g00067, Peaxi162Scf00017g02913, Peaxi162Scf00217g00101, Peaxi162Scf00054g00098, Peaxi162Scf00705g00018, Peaxi162Scf00048g00055, Peaxi162Scf00169g00073, Peaxi162Scf00009g00347,
Peaxi162Scf00470g00026, Peaxi162Scf00801g00033, Peaxi162Scf00463g00052, Peaxi162Scf00062g00222, Peaxi162Scf00036g00235, Peaxi162Scf01176g00003, Peaxi162Scf00312g00053, Peaxi162Scf00109g00118, Peaxi162Scf00064g01822, Peaxi162Scf00057g00036, Peaxi162Scf00030g01715, Peaxi162Scf00062g10014, Peaxi162Scf00212g00516, Peaxi162Scf00839g00235, Peaxi162Scf00078g01138, Peaxi162Scf00047g00342, Peaxi162Scf00047g00729, Peaxi162Scf00780g00012, Peaxi162Scf00362g01042, Peaxi162Scf00014g01720, Peaxi162Scf00407g00210, Peaxi162Scf00108g00412, Peaxi162Scf00079g00511, Peaxi162Scf00665g00017, Peaxi162Scf00259g00038,
Peaxi162Scf00286g01034, Peaxi162Scf00009g02215, Peaxi162Scf00207g01354, Peaxi162Scf00538g00234, Peaxi162Scf00091g01210, Peaxi162Scf00045g01332, Peaxi162Scf00876g00435, Peaxi162Scf00456g00035, Peaxi162Scf00016g02428, Peaxi162Scf00679g00013, Peaxi162Scf00032g02616, Peaxi162Scf00548g00661, Peaxi162Scf00420g00330, Peaxi162Scf00660g00052, Peaxi162Scf00135g00086, Peaxi162Scf00832g00325, Peaxi162Scf00207g00165, Peaxi162Scf00635g00084, Peaxi162Scf00323g00925, Peaxi162Scf00062g00922, Peaxi162Scf00612g00122, Peaxi162Scf00254g00516, Peaxi162Scf00357g00428, Peaxi162Scf00048g00171, Peaxi162Scf00295g01131,
Peaxi162Scf01160g00016, Peaxi162Scf00102g01717, Peaxi162Scf00988g00033, Peaxi162Scf00444g00126, Peaxi162Scf00477g00214, Peaxi162Scf00029g02519, Peaxi162Scf00928g00130, Peaxi162Scf00041g00319, Peaxi162Scf00906g00226, Peaxi162Scf00003g03639, Peaxi162Scf01691g00012, Peaxi162Scf00163g00910, Peaxi162Scf00481g00624, Peaxi162Scf01281g00001, Peaxi162Scf00413t00081, Peaxi162Scf00919g00026, Peaxi162Scf00406g00417, Peaxi162Scf00039g00916, Peaxi162Scf00031g00201, Peaxi162Scf00585g00061, Peaxi162Scf00295g01129, Peaxi162Scf00137g00062, Peaxi162Scf00166g00132, Peaxi162Scf00021g00108, Peaxi162Scf00036g00710,
Peaxi162Scf00383g00035, Peaxi162Scf00350g00103, Peaxi162Scf00209g00937, Peaxi162Scf00112g01218, Peaxi162Scf00469g00126, Peaxi162Scf00915g00253, Peaxi162Scf00074g00929, Peaxi162Scf00998g00033, Peaxi162Scf00056g00015, Peaxi162Scf00053g00716, Peaxi162Scf00038g02453, Peaxi162Scf00993g00120, Peaxi162Scf00008g00438, Peaxi162Scf00200g01611, Peaxi162Scf01073g00116, Peaxi162Scf00351g00001, Peaxi162Scf00539g00066, Peaxi162Scf00188g00009, Peaxi162Scf00160g01117, Peaxi162Scf00132g01513, Peaxi162Scf00343g00048, Peaxi162Scf00699g00521, Peaxi162Scf00046g00121, Peaxi162Scf00586g00512, Peaxi162Scf00017g03040,
Peaxi162Scf00345g00516, Peaxi162Scf00007g02858, Peaxi162Scf00032g00821, Peaxi162Scf00055g01910, Peaxi162Scf00091g00622, Peaxi162Scf00406g00023, Peaxi162Scf00009g00195, Peaxi162Scf00016g01142, Peaxi162Scf00776g00011, Peaxi162Scf00300g00087, Peaxi162Scf00160g00106, Peaxi162Scf00242g00415, Peaxi162Scf00475g00416, Peaxi162Scf00207g00023, Peaxi162Scf00116g01410, Peaxi162Scf00357g00054, Peaxi162Scf00347g00326, Peaxi162Scf00615g00312, Peaxi162Scf00437g00026, Peaxi162Scf00468g00215, Peaxi162Scf00957g00226, Peaxi162Scf00299g00420, Peaxi162Scf00649g00011, Peaxi162Scf00138g00207, Peaxi162Scf00057g00112,
Peaxi162Scf00130g00716, Peaxi162Scf01034g00011, Peaxi162Scf01615g00010, Peaxi162Scf03603g00001, Peaxi162Scf00437g00321, Peaxi162Scf00071g00017, Peaxi162Scf00166g01042, Peaxi162Scf00447g00214, Peaxi162Scf00441g00317, Peaxi162Scf00014g00271, Peaxi162Scf01365g00030, Peaxi162Scf00877g00021, Peaxi162Scf00024g00165, Peaxi162Scf00381g00038, Peaxi162Scf00001g00152, Peaxi162Scf00935g00511, Peaxi162Scf00263g00229, Peaxi162Scf00048g00194, Peaxi162Scf00057g00183, Peaxi162Scf00341g00624, Peaxi162Scf00037g00122, Peaxi162Scf00057g00229, Peaxi162Scf00090g00194, Peaxi162Scf00501g00035, Peaxi162Scf00017g02214,
Peaxi162Scf00007g02536, Peaxi162Scf00118g01317, Peaxi162Scf00164g01413, Peaxi162Scf01060t00001, Peaxi162Scf00123g00096, Peaxi162Scf00111g01413, Peaxi162Scf00167t00041, Peaxi162Scf01452g00006, Peaxi162Scf00488g00927, Peaxi162Scf00152g01342, Peaxi162Scf00276g01316, Peaxi162Scf01313g00229, Peaxi162Scf00764g00112, Peaxi162Scf01318g00001, Peaxi162Scf00839g00001, Peaxi162Scf00105g00103, Peaxi162Scf00175g00519, Peaxi162Scf00618g00066, Peaxi162Scf00760t00013, Peaxi162Scf00390g00724, Peaxi162Scf00520g00022, Peaxi162Scf01039g00238, Peaxi162Scf00526g00083, Peaxi162Scf00788g00033, Peaxi162Scf00281g00082,
Peaxi162Scf01311g00124, Peaxi162Scf00048g00136, Peaxi162Scf00412g00069, Peaxi162Scf00035g02717, Peaxi162Scf00763g00326, Peaxi162Scf00919g00434, Peaxi162Scf01464g00027, Peaxi162Scf00252g00032, Peaxi162Scf00618g00629, Peaxi162Scf00699g00008, Peaxi162Scf00015g00639, Peaxi162Scf00129g00713, Peaxi162Scf00029g00015, Peaxi162Scf00009g00521, Peaxi162Scf00964g00140, Peaxi162Scf00452g00831, Peaxi162Scf00486g00311, Peaxi162Scf00342g00119, Peaxi162Scf00213g00939, Peaxi162Scf00057g00317, Peaxi162Scf00152g00232, Peaxi162Scf00451g00014, Peaxi162Scf00031g00823, Peaxi162Scf00122g02215, Peaxi162Scf00111g01136,
Peaxi162Scf00890g00011, Peaxi162Scf00504g00011, Peaxi162Scf00360g00092, Peaxi162Scf01093g00119, Peaxi162Scf00198g01117, Peaxi162Scf00075g00192, Peaxi162Scf00599g00009, Peaxi162Scf00753g00052, Peaxi162Scf00502g00011, Peaxi162Scf00104g00156, Peaxi162Scf00202g00089, Peaxi162Scf00014g00412, Peaxi162Scf00058g00238, Peaxi162Scf00398g00058, Peaxi162Scf00027g00245, Peaxi162Scf00499g00043, Peaxi162Scf00401g00425, Peaxi162Scf00547g00610, Peaxi162Scf00680g00410, Peaxi162Scf00071g01142, Peaxi162Scf00223g00138, Peaxi162Scf01010g00215, Peaxi162Scf00560g00730, Peaxi162Scf00684g00019, Peaxi162Scf00334g00321,
Peaxi162Scf00231g00918, Peaxi162Scf00003g02445, Peaxi162Scf00255g01119, Peaxi162Scf00274g00750, Peaxi162Scf00071g00528, Peaxi162Scf00047g02225, Peaxi162Scf00065g01533, Peaxi162Scf00558g00021, Peaxi162Scf00287g01620, Peaxi162Scf01108g00110, Peaxi162Scf00096g01311, Peaxi162Scf00920g00026, Peaxi162Scf00231g10125, Peaxi162Scf00062g01024, Peaxi162Scf00021g00205, Peaxi162Scf00011g00238, Peaxi162Scf00379g00015, Peaxi162Scf00207g00036, Peaxi162Scf00148g00088, Peaxi162Scf01370g00019, Peaxi162Scf00270g00915, Peaxi162Scf00992g00007, Peaxi162Scf00232g00102, Peaxi162Scf00776g00027, Peaxi162Scf00163g00009,
Peaxi162Scf00358g01210, Peaxi162Scf00355g00005, Peaxi162Scf00083t00151, Peaxi162Scf00174g00028, Peaxi162Scf00425g00036, Peaxi162Scf00319g00015, Peaxi162Scf00440g00111, Peaxi162Scf00038g02335, Peaxi162Scf00015g02513, Peaxi162Scf00017g02228, Peaxi162Scf00171g00427, Peaxi162Scf00067g00193, Peaxi162Scf00105g01417, Peaxi162Scf00416g00417, Peaxi162Scf00062g00930, Peaxi162Scf00252g00812, Peaxi162Scf00928g00147, Peaxi162Scf00193g00094, Peaxi162Scf00915g00125, Peaxi162Scf00076g00226, Peaxi162Scf00408g00088, Peaxi162Scf00003g05391, Peaxi162Scf00174g00025, Peaxi162Scf00329g00054, Peaxi162Scf00332g00337,
Peaxi162Scf00156g00062, Peaxi162Scf00267g01019, Peaxi162Scf00252g00123, Peaxi162Scf00088g00085, Peaxi162Scf00016g03132, Peaxi162Scf00556g00035, Peaxi162Scf00622g00018, Peaxi162Scf00837g00517, Peaxi162Scf00015g00448, Peaxi162Scf00195g01111, Peaxi162Scf00495g00216, Peaxi162Scf00864g00009, Peaxi162Scf00119g00947, Peaxi162Scf00178g00411, Peaxi162Scf00383t00032, Peaxi162Scf00195g01223, Peaxi162Scf00535g00620, Peaxi162Scf00104g00310, Peaxi162Scf00003g00474, Peaxi162Scf01313g00235, Peaxi162Scf00177g00014, Peaxi162Scf00384g00416, Peaxi162Scf00060g00436, Peaxi162Scf00268g00911, Peaxi162Scf00081g01010,
Peaxi162Scf00549g00223, Peaxi162Scf00002g00723, Peaxi162Scf00689g00026, Peaxi162Scf00030g00518, Peaxi162Scf00654g00042, Peaxi162Scf00147g00136, Peaxi162Scf00086g01413, Peaxi162Scf00254g00512, Peaxi162Scf00351g00221, Peaxi162Scf00058g01217, Peaxi162Scf00166g00212, Peaxi162Scf00128g00842, Peaxi162Scf00110g01110, Peaxi162Scf00073g01115, Peaxi162Scf00002g00284, Peaxi162Scf00408g00021, Peaxi162Scf00102g00049, Peaxi162Scf00011g01628, Peaxi162Scf00959g00022, Peaxi162Scf01574g00019, Peaxi162Scf00314g00942, Peaxi162Scf00003g05241, Peaxi162Scf00069g01624, Peaxi162Scf00907g00014, Peaxi162Scf00459g00025,
Peaxi162Scf00009g01231, Peaxi162Scf00648g00316, Peaxi162Scf00580g00071, Peaxi162Scf00119g00015, Peaxi162Scf00136g00622, Peaxi162Scf00207g00442, Peaxi162Scf00560g00731, Peaxi162Scf00740g00565, Peaxi162Scf01249g00004, Peaxi162Scf00005g05110, Peaxi162Scf00038g01034, Peaxi162Scf00153g00815, Peaxi162Scf00162g00042, Peaxi162Scf00420g00836, Peaxi162Scf00102g00521, Peaxi162Scf00043g00181, Peaxi162Scf47975g00003, Peaxi162Scf00071g00098, Peaxi162Scf00222g00821, Peaxi162Scf00647g00014, Peaxi162Scf00332g00112, Peaxi162Scf00485g00410, Peaxi162Scf00763g00330, Peaxi162Scf00819g00039, Peaxi162Scf00008g03717,
Peaxi162Scf00017g02914, Peaxi162Scf00434t00021, Peaxi162Scf00167g00017, Peaxi162Scf00404g00115, Peaxi162Scf00524g00006, Peaxi162Scf00721g00044, Peaxi162Scf00209g00832, Peaxi162Scf00296g00124, Peaxi162Scf00132g01013, Peaxi162Scf00427g00311, Peaxi162Scf00462g00004, Peaxi162Scf00305g00005, Peaxi162Scf00171g00918, Peaxi162Scf00080g00518, Peaxi162Scf00038g00247, Peaxi162Scf00699g00413, Peaxi162Scf01174g00006, Peaxi162Scf00673g00018, Peaxi162Scf00981g00317, Peaxi162Scf00012g00153, Peaxi162Scf00257g00078, Peaxi162Scf00406g01118, Peaxi162Scf00084g00028, Peaxi162Scf00136g00193, Peaxi162Scf00051g00213,
Peaxi162Scf00443g00041, Peaxi162Scf00191g00315, Peaxi162Scf00274g00057, Peaxi162Scf00074g01831, Peaxi162Scf00241g00325, Peaxi162Scf00300g00517, Peaxi162Scf00231g00029, Peaxi162Scf00327g00121, Peaxi162Scf00692g00513, Peaxi162Scf00541g00061, Peaxi162Scf00062g00166, Peaxi162Scf00342t00061, Peaxi162Scf00330g00910, Peaxi162Scf00074g00356, Peaxi162Scf00207g00211, Peaxi162Scf00624g00914, Peaxi162Scf00166g00921, Peaxi162Scf00035g00514, Peaxi162Scf00366g00029, Peaxi162Scf00152g00242, Peaxi162Scf00464g00004, Peaxi162Scf00114g00812, Peaxi162Scf00171g01124, Peaxi162Scf00009g03319, Peaxi162Scf01309g00018,
Peaxi162Scf00041g02413, Peaxi162Scf00860g00435, Peaxi162Scf00715g00118, Peaxi162Scf01066g00015, Peaxi162Scf01306g00019, Peaxi162Scf00585g01023, Peaxi162Scf00074g01920, Peaxi162Scf00450g00873, Peaxi162Scf00003g04029, Peaxi162Scf00225g00522, Peaxi162Scf00896g00009, Peaxi162Scf00919g00310, Peaxi162Scf00524g00026, Peaxi162Scf00231g01117, Peaxi162Scf01311g00020, Peaxi162Scf00881g00227, Peaxi162Scf00517g10021, Peaxi162Scf00402g00945, Peaxi162Scf00515g00420, Peaxi162Scf00583g00215, Peaxi162Scf00450g00847, Peaxi162Scf00045g00009, Peaxi162Scf00553g00217, Peaxi162Scf01021g00126, Peaxi162Scf00549g00023,
Peaxi162Scf00304g00516, Peaxi162Scf00663g00010, Peaxi162Scf00094g01123, Peaxi162Scf00155g00071, Peaxi162Scf00518g00437, Peaxi162Scf00139g00098, Peaxi162Scf00699g00323, Peaxi162Scf01691t00001, Peaxi162Scf00003g03948, Peaxi162Scf01158g00313, Peaxi162Scf00496g00084, Peaxi162Scf00538t00021, Peaxi162Scf00439g00527, Peaxi162Scf00891g00127, Peaxi162Scf00076g00617, Peaxi162Scf00069g00162, Peaxi162Scf01574g00026, Peaxi162Scf00398g00042, Peaxi162Scf00710g00051, Peaxi162Scf00081g00176, Peaxi162Scf00001g00534, Peaxi162Scf00529g00011, Peaxi162Scf00076g00620, Peaxi162Scf00267g00132, Peaxi162Scf00256g00028,
Peaxi162Scf00549g10014, Peaxi162Scf00643g00003, Peaxi162Scf00618g00330, Peaxi162Scf00483g00011, Peaxi162Scf00318g00718, Peaxi162Scf00192g00717, Peaxi162Scf00152g00093, Peaxi162Scf00184g00034, Peaxi162Scf00389g00411, Peaxi162Scf00071g00077, Peaxi162Scf01446g00005, Peaxi162Scf00209g00932, Peaxi162Scf00904g00464, Peaxi162Scf00025g00327, Peaxi162Scf00171g01121, Peaxi162Scf00117g01732, Peaxi162Scf00546g10017, Peaxi162Scf00074g00621, Peaxi162Scf00647g00049, Peaxi162Scf00962g00311, Peaxi162Scf00357g00017, Peaxi162Scf00362g00145, Peaxi162Scf00111g01478, Peaxi162Scf00013g00933, Peaxi162Scf00114g00117,
Peaxi162Scf00647g00129, Peaxi162Scf00029g02525, Peaxi162Scf00978g00032, Peaxi162Scf00016g01955, Peaxi162Scf00123g00068, Peaxi162Scf00274g00346, Peaxi162Scf00825g00225, Peaxi162Scf00374g00622, Peaxi162Scf00942g00005, Peaxi162Scf00386g00812, Peaxi162Scf00006g00067, Peaxi162Scf00816g00042, Peaxi162Scf00272g00010, Peaxi162Scf00428g00615, Peaxi162Scf00635g00920, Peaxi162Scf00075g01419, Peaxi162Scf00422g00925, Peaxi162Scf00058g00215, Peaxi162Scf00013g00098, Peaxi162Scf00222g00059, Peaxi162Scf00538t00011, Peaxi162Scf00029g00012, Peaxi162Scf00650g00232, Peaxi162Scf00459g00084, Peaxi162Scf00039g00614

Regulon: Peaxi162Scf00575g00016 targets
